# Apoptosis - fly - Apis florea (little honeybee)
KEGG pathway aflr04214
Organism: Apis florea (little honeybee) (Eukaryotes > Animals > Insects > Hymenoptera)
The steps and any description are KEGG's general ones. This genome's genes are matched to them by orthology.
Class: Cellular Processes > Cell growth and death

## Interactions and regulation (reference wiring, genes placed by orthology)
  Ecr induces expression of Dronc, Eip74EF, 100864153 [BR-C] and Eip93F.
  Eip93F induces expression of LOC100867882, Dronc and 100865511 [CASP7]/100867203 [CASP7]/105736257 [CASP7].
  100864153 [BR-C] induces expression of Dronc and 100865511 [CASP7]/100867203 [CASP7]/105736257 [CASP7].
  Eip74EF induces expression of 100865511 [CASP7]/100867203 [CASP7]/105736257 [CASP7].
  LOC100868762 activates crc.
  LOC100867882 activates Dronc.
  Dronc activates 100865511 [CASP7]/100867203 [CASP7]/105736257 [CASP7].
  100865511 [CASP7]/100867203 [CASP7]/105736257 [CASP7] inhibits bic, 100865091 [LMNB], eIF5 and Parp1.
  Dredd activates 100865511 [CASP7]/100867203 [CASP7]/105736257 [CASP7].
  Egfr activates Ras85D.
  Ras85D activates Raf.
  Raf activates rl.
  Traf4 activates Ask1.
  Ask1 indirectly activates bsk.
  bsk activates Jra by phosphorylation.
  Jra induces expression of 100871705 [DUSP10].
  100871705 [DUSP10] inhibits bsk.
  wgn activates 100867190 [TRAF6].
  100867190 [TRAF6] activates the complex of Tab2 + 100866671 [MAP3K7].
  100866671 [MAP3K7] activates LOC100872794 by phosphorylation.
  LOC100872794 activates bsk by phosphorylation.

## Genes
  bic (100863986): nascent polypeptide-associated complex subunit beta [K01527]
  LOC100867882 (100867882): apoptotic protease-activating factor [K02084]
  100864153: broad-complex core protein [K02174]
  100867190: TNF receptor-associated factor 6-B [K03175; EC 2.3.2.27]
  eIF5 (100867640): translation initiation factor 5 [K03262]
  Egfr (100866004): LOW QUALITY PROTEIN: epidermal growth factor receptor [K04361; EC 2.7.10.1]
  Raf (100871206): raf homolog serine/threonine-protein kinase Raf [K04365; EC 2.7.11.1]
  rl (100863792): mitogen-activated protein kinase 1 [K04371; EC 2.7.11.24]
  crc (100866066): cyclic AMP-dependent transcription factor ATF-4 [K04374]
  100865511: caspase-1 [K04397; EC 3.4.22.60]
  100867203: caspase-1-like [K04397; EC 3.4.22.60]
  105736257: caspase-1-like [K04397; EC 3.4.22.60]
  Dredd (100867647): caspase-8 [K04398; EC 3.4.22.61]
  Tab2 (100871502): TAK1-binding protein 2 [K04404]
  hpo (100872265): serine/threonine kinase 3 [K04412]
  Ask1 (100865710): mitogen-activated protein kinase kinase kinase 15 isoform X1 [K04426; EC 2.7.11.25]
  100866671: LOW QUALITY PROTEIN: mitogen-activated protein kinase kinase kinase 7 [K04427; EC 2.7.11.25]
  LOC100872794 (100872794): dual specificity mitogen-activated protein kinase kinase hemipterous [K04431; EC 2.7.12.2]
  bsk (100872795): stress-activated protein kinase JNK isoform X1 [K04440; EC 2.7.11.24]
  Jra (100872357): transcription factor AP-1 [K04448]
  AIF (100871135): apoptosis-inducing factor 1 [K04727; EC 1.-.-.-]
  tefu (100868530): LOW QUALITY PROTEIN: serine-protein kinase ATM [K04728; EC 2.7.11.1]
  Tspo (100865883): translocator protein [K05770]
  Marf (100865899): mitofusin 2 [K06030; EC 3.6.5.-]
  LOC100872852 (100872852): serine/threonine-protein kinase atr [K06640; EC 2.7.11.1]
  100865091: lamin B [K07611]
  Ras85D (100868503): ras-like protein 1 [K07827]
  Miro (100866255): mitochondrial Rho GTPase 1 [K07870; EC 3.6.5.-]
  HtrA2 (100871743): serine protease HTRA2, mitochondrial [K08669; EC 3.4.21.108]
  CytC (100871415): cytochrome c [K08738]
  wts (100863478): serine/threonine-protein kinase Warts [K08791; EC 2.7.11.1]
  LOC100868762 (100868762): LOW QUALITY PROTEIN: eukaryotic translation initiation factor 2-alpha kinase [K08860; EC 2.7.11.1]
  Eip74EF (100871323): E74-like factor 1/2/4 [K09428]
  Traf4 (100865449): TNF receptor-associated factor 4 [K09848]
  Bruce (100866313): LOW QUALITY PROTEIN: baculoviral IAP repeat-containing protein 6 [K10586; EC 2.3.2.23]
  Ecr (100872217): ecdysone receptor [K14034]
  wgn (100864437): wengen [K16679]
  100868059: scaffold protein salvador [K16686]
  Drp1 (100871359): dynamin-1-like protein [K17065; EC 3.6.5.5]
  Dronc (100866854): caspase Dronc [K20009; EC 3.4.22.-]
  Eip93F (100869875): ecdysone-induced protein 93F, isoform B [K20015]
  100871705: dual specificity protein phosphatase 10 [K20216; EC 3.1.3.16, 3.1.3.48]
  Parp1 (100867047): poly [ADP-ribose] polymerase [K24070; EC 2.4.2.30]
